Protein sumoylation in Lachnellula hyalina

Class: Protein modification. Proteins placed by automatic annotation (unreviewed entries).

Other members. Genes: uba2 (LHYA1_G007518, A0A8H8QU18), LHYA1_G000253 (A0A8H8R9B2), pli1 (LHYA1_G002343, A0A8H8U313)
